RNA processing > pre-RNA splicing > U12-type-intron-specific minor spliceosome
Zea mays, MapMan bin assignment (MapMan store resource 537)

Identifier: 16.1.2
Parent bin: RNA processing > pre-RNA splicing
Child terms with annotated genes: RNA processing > pre-RNA splicing > U12-type-intron-specific minor spliceosome > U11 small nuclear ribonucleoprotein particle (snRNP) (5); RNA processing > pre-RNA splicing > U12-type-intron-specific minor spliceosome > U11/U12 small nuclear ribonucleoprotein particle (snRNP) (5); RNA processing > pre-RNA splicing > U12-type-intron-specific minor spliceosome > splicing factor (RGH3) (1); RNA processing > pre-RNA splicing > U12-type-intron-specific minor spliceosome > splicing factor (RBM48) (1)

RNA processing > pre-RNA splicing > U12-type-intron-specific minor spliceosome > U11 small nuclear ribonucleoprotein particle (snRNP) (5):
- LOC100194225 (uncharacterized LOC100194225)
- Zm00001d008984
- LOC100279189 (U11/U12 small nuclear ribonucleoprotein 48 kDa protein)
- LOC103654569 (U11/U12 small nuclear ribonucleoprotein 59 kDa protein)
- LOC103654408 (uncharacterized LOC103654408)

RNA processing > pre-RNA splicing > U12-type-intron-specific minor spliceosome > U11/U12 small nuclear ribonucleoprotein particle (snRNP) (5):
LOC100193767, LOC100283922, LOC100285334, LOC100381558, LOC103634705

RNA processing > pre-RNA splicing > U12-type-intron-specific minor spliceosome > splicing factor (RGH3) (1):
- LOC100857066 (uncharacterized LOC100857066)

RNA processing > pre-RNA splicing > U12-type-intron-specific minor spliceosome > splicing factor (RBM48) (1):
LOC100280490
